Molybdopterin biosynthesis in Phytobacter MRY16-398

Genome GCF_003925915.1 (Gammaproteobacteria); 12 of 12 orthologous groups present.

- ModA, ABC-type molybdate transport system, periplasmic component (COG0725): MRY16398_RS20390 (WP_079498625.1, 258 aa)
- ModB, ABC-type molybdate transport system, permease component (COG4149): MRY16398_RS20385 (WP_125125088.1, 229 aa)
- ModC, ABC-type molybdate transport system, ATPase component (COG4148): MRY16398_RS20380 (WP_039077252.1, 352 aa)
- MoaA, GTP 3',8-cyclase MoaA (COG2896; EC 4.1.99.22): MRY16398_RS20295 (WP_071195593.1, 329 aa)
  GTP + AH2 + S-adenosyl-L-methionine = (8S)-3',8-cyclo-7,8-dihydroguanosine 5'-triphosphate + 5'-deoxyadenosine + L-methionine + A + H(+)
- MoaC, Molybdenum cofactor biosynthesis enzyme MoaC (COG0315; EC 4.6.1.17): MRY16398_RS20285 (WP_071195595.1, 161 aa)
  (8S)-3',8-cyclo-7,8-dihydroguanosine 5'-triphosphate = cyclic pyranopterin phosphate + diphosphate
- MoaE, Molybdopterin synthase catalytic subunit MoaE (COG0314; EC 2.8.1.12): MRY16398_RS20275 (WP_071195597.1, 150 aa)
  2 [molybdopterin-synthase sulfur-carrier protein]-C-terminal-Gly-aminoethanethioate + cyclic pyranopterin phosphate + H2O = molybdopterin + 2 [molybdopterin-synthase sulfur-carrier protein]-C-terminal Gly-Gly + 2 H(+)
- MoaD, Molybdopterin synthase sulfur carrier subunit MoaD (COG1977; EC 2.8.1.12): MRY16398_RS20280 (WP_071195596.1, 81 aa)
  2 [molybdopterin-synthase sulfur-carrier protein]-C-terminal-Gly-aminoethanethioate + cyclic pyranopterin phosphate + H2O = molybdopterin + 2 [molybdopterin-synthase sulfur-carrier protein]-C-terminal Gly-Gly + 2 H(+)
- MobA, Molybdopterin-guanine dinucleotide biosynthesis protein A (COG0746; EC 2.7.7.77): MRY16398_RS28665 (WP_125125608.1, 194 aa)
  Mo-molybdopterin + GTP + H(+) = Mo-molybdopterin guanine dinucleotide + diphosphate
- MobB, Molybdopterin-guanine dinucleotide biosynthesis adapter protein (COG1763): MRY16398_RS28670 (WP_125125609.1, 167 aa)
- ThiF, Molybdopterin biosynthesis adenylyltransferase (COG0476; EC 2.7.7.80): MRY16398_RS20005 (WP_107222918.1, 256 aa), MRY16398_RS27375 (WP_079498751.1, 252 aa)
  [molybdopterin-synthase sulfur-carrier protein]-C-terminal Gly-Gly + ATP + H(+) = [molybdopterin-synthase sulfur-carrier protein]-C-terminal Gly-Gly-AMP + diphosphate
- MoeA, Molybdopterin Mo-transferase (COG0303; EC 2.10.1.1): MRY16398_RS20000 (WP_110295672.1, 410 aa)
  adenylyl-molybdopterin + molybdate = Mo-molybdopterin + AMP + H(+)
- MoaB, Molybdopterin adenylyltransferase MoaB/MogA (COG0521; EC 2.7.7.75): MRY16398_RS20290 (WP_071195594.1, 170 aa), MRY16398_RS24590 (WP_125125365.1, 195 aa)
  molybdopterin + ATP + H(+) = adenylyl-molybdopterin + diphosphate
